RNA processing > organelle machinery > RNA modification > tRNA modification > GTPase (TrmE)
Selaginella moellendorffii, MapMan bin assignment (PLAZA 5.0)

Identifier: 16.11.3.1.2
Parent bin: RNA processing > organelle machinery > RNA modification > tRNA modification

Genes assigned to this bin (1):
- SMO137G0212
